# RNA processing > pre-mRNA splicing > U1/U2/U4/U5-associated Sm accessory ribonucleoprotein complex > component Sm-B

Organism: Glycine max
Source: MapMan bin assignment (PLAZA 5.0)

Genes assigned to this bin (2):
- LOC100780500 (small nuclear ribonucleoprotein-associated protein B)
- LOC100786807 (small nuclear ribonucleoprotein-associated protein B)

Identifier: 16.2.2.1
Parent bin: RNA processing > pre-mRNA splicing > U1/U2/U4/U5-associated Sm accessory ribonucleoprotein complex
